Organism: Lichenibacterium minor. Proteins placed by automatic annotation (unreviewed entries).

Member: tRNA (guanine(46)-N(7))-methyltransferase (EC 2.1.1.33). Genes: trmB (D3273_08155, A0A4Q2UCD7)
  guanosine(46) in tRNA + S-adenosyl-L-methionine = N(7)-methylguanosine(46) in tRNA + S-adenosyl-L-homocysteine [RHEA:42708]

Pathway: N(7)-methylguanine-tRNA biosynthesis (trna modification) in Lichenibacterium minor.
